# Ribosome - Azoarcus olearius BH72
KEGG pathway azo03010
Organism: Azoarcus olearius BH72 (Prokaryotes > Bacteria > Betaproteobacteria > Azoarcus)
Derived from the reference map by orthology, which does not show that the pathway is active here.
Class: Genetic Information Processing > Translation

Genes:
azo_rrn1: azo_rrn1 [K01977]
azo_rrn3: azo_rrn3 [K01977]
azo_rrn5: azo_rrn5 [K01977]
azo_rrn7: azo_rrn7 [K01977]
azo_rrn2: azo_rrn2 [K01980]
azo_rrn4: azo_rrn4 [K01980]
azo_rrn6: azo_rrn6 [K01980]
azo_rrn8: azo_rrn8 [K01980]
rpsA (azo1072): 30S ribosomal protein S1 [K02945]
azo1909: 30S ribosomal protein S2 [K02967]
rpsC (azo3411): 30S ribosomal protein S3 [K02982]
azo2371: partiell 30S ribosomal protein S4, truncated [K02986]
rpsD (azo3392): 30S ribosomal protein S4 [K02986]
rpsE (azo3400): 30S ribosomal protein S5 [K02988]
rpsF (azo0718): RpsF protein [K02990]
rpsG (azo3421): 30S ribosomal protein S7 [K02992]
rpsH (azo3403): 30S ribosomal protein S8 [K02994]
rpsI (azo2759): 30S ribosomal protein S9 [K02996]
rpsJ (azo3418): 30S ribosomal protein S10 [K02946]
rpsK (azo3393): 30S ribosomal protein S11 [K02948]
rpsL (azo3422): 30S ribosomal protein S12 [K02950]
rpsM (azo3394): 30S ribosomal protein S13 [K02952]
rpsN (azo3404): 30S ribosomal protein S14 [K02954]
rpsO (azo2104): 30S ribosomal protein S15 [K02956]
rpsP (azo2898): 30S ribosomal protein S16 [K02959]
rpsQ (azo3408): 30S ribosomal protein S17 [K02961]
rpsR (azo0720): 30S ribosomal protein S18 [K02963]
rpsS (azo3413): 30S ribosomal protein S19 [K02965]
rpsT (azo2190): 30S ribosomal protein S20 [K02968]
rpsU (azo3225): 30S ribosomal protein S21 [K02970]
rplA (azo3427): 50S ribosomal protein L1 [K02863]
rplB (azo3414): 50S ribosomal protein L2 [K02886]
rplC (azo3417): 50S ribosomal protein L3 [K02906]
rplD (azo3416): 50S ribosomal protein L4 [K02926]
rplE (azo3405): 50S ribosomal protein L5 [K02931]
rplF (azo3402): 50S ribosomal protein L6 [K02933]
rplI (azo0721): 50S ribosomal protein L9 [K02939]
rplJ (azo3426): 50S ribosomal protein L10 [K02864]
rplK (azo3428): 50S ribosomal protein L11 [K02867]
rplL (azo3425): 50S ribosomal subunit protein L7/L12 [K02935]
rplM (azo2760): 50S ribosomal protein L13 [K02871]
rplN (azo3407): 50S ribosomal protein L14 [K02874]
rplO (azo3398): 50S ribosomal protein L15 [K02876]
rplP (azo3410): 50S ribosomal protein L16 [K02878]
rplQ (azo3390): 50S ribosomal protein L17 [K02879]
rplR (azo3401): 50S ribosomal protein L18 [K02881]
rplS (azo2901): 50S ribosomal protein L19 [K02884]
rplT (azo1082): 50S ribosomal protein L20 [K02887]
rplU (azo3167): 50S ribosomal protein L21 [K02888]
rplV (azo3412): 50S ribosomal protein L22 [K02890]
rplW (azo3415): 50S ribosomal protein L23 [K02892]
rplX (azo3406): 50S ribosomal protein L24 [K02895]
rplY (azo0754): 50S ribosomal protein L25 [K02897]
rpmA (azo3168): 50S ribosomal protein L27 [K02899]
rpmB (azo1136): 50S ribosomal protein L28 [K02902]
rpmC (azo3409): 50S ribosomal protein L29 [K02904]
rpmD (azo3399): 50S ribosomal protein L30 [K02907]
rpmE (azo1521): 50S ribosomal protein L31 [K02909]
rpmF (azo1621): 50S ribosomal protein L32 [K02911]
rpmG (azo1135): 50S ribosomal subunit protein L33 [K02913]
rpmH (azo3992): putative Ribosomal protein L34 [K02914]
rpmI (azo1081): 50S ribosomal protein L35 [K02916]
rpmJ (azo3395): Ribosomal protein L36 [K02919]
